Organism: Abrus precatorius. Proteins placed by automatic annotation (unreviewed entries).

Sub-pathway: GDP-L-fucose from GDP-alpha-D-mannose
Step 2 of 2: GDP-L-fucose synthase (EC 1.1.1.271). Genes: LOC113861352 (A0A8B8L167)
  GDP-beta-L-fucose + NADP(+) = GDP-4-dehydro-alpha-D-rhamnose + NADPH + H(+) [RHEA:18885]

Pathway: GDP-L-fucose biosynthesis via de novo pathway (nucleotide-sugar biosynthesis) in Abrus precatorius.
